# Fructose and mannose metabolism - Sphingobium amiense
KEGG pathway sami00051
Organism: Sphingobium amiense (Prokaryotes > Bacteria > Alphaproteobacteria > Sphingobium)
The steps and any description are KEGG's general ones. This genome's genes are matched to them by orthology.
Class: Metabolism > Carbohydrate metabolism

## GDP-Man biosynthesis, Fru-6P => GDP-Man (module M01000, complete in this genome)
(1) D-Fructose 6-phosphate <=> D-Mannose 6-phosphate. D-Mannose 6-phosphate <=> D-Fructose 6-phosphate (R00772, EC 5.3.1.8). Catalysed by mannose-6-phosphate isomerase: SAMIE_1026590, SAMIE_2000400; mannose-6-phosphate isomerase: SAMIE_1008820.
(2) D-Mannose 6-phosphate <=> D-Mannose 1-phosphate (R01818, EC 5.4.2.8). Catalysed by phosphomannomutase: SAMIE_1027790, SAMIE_1028750, SAMIE_2000370.
(3) D-Mannose 1-phosphate => GDP-mannose. GTP + D-Mannose 1-phosphate <=> Diphosphate + GDP-mannose (R00885, EC 2.7.7.13). Catalysed by mannose-1-phosphate guanylyltransferase: SAMIE_1027800, SAMIE_2000410.

## Further reactions
  D-Fructose => D-Fructose 6-phosphate. ATP + D-Fructose <=> ADP + D-Fructose 6-phosphate (R00760, EC 2.7.1.4). Catalysed by fructokinase: SAMIE_1007080, SAMIE_1023320.
  D-Fructose 6-phosphate => D-Fructose 1,6-bisphosphate. ATP + D-Fructose 6-phosphate <=> ADP + D-Fructose 1,6-bisphosphate (R00756, EC 2.7.1.11). Catalysed by 6-phosphofructokinase 2: SAMIE_1011210.
  D-Fructose 1,6-bisphosphate => D-Fructose 6-phosphate. D-Fructose 1,6-bisphosphate + H2O <=> D-Fructose 6-phosphate + Orthophosphate (R00762, EC 3.1.3.11). Catalysed by fructose-1,6-bisphosphatase I: SAMIE_1009400; fructose-1,6-bisphosphatase II / sedoheptulose-1,7-bisphosphatase: SAMIE_1025690.
  D-Fructose 1,6-bisphosphate <=> D-Glyceraldehyde 3-phosphate. D-Fructose 1,6-bisphosphate <=> Glycerone phosphate + D-Glyceraldehyde 3-phosphate (R01068, EC 4.1.2.13). Catalysed by fructose-bisphosphate aldolase, class I: SAMIE_1008580.
  D-Glyceraldehyde 3-phosphate <=> Glycerone phosphate (R01015, EC 5.3.1.1). Catalysed by triosephosphate isomerase (TIM): SAMIE_1005440.
  D-Fructose 1-phosphate <=> Glycerone phosphate + D-Glyceraldehyde (R02568, EC 4.1.2.13). Catalysed by fructose-bisphosphate aldolase, class I: SAMIE_1008580.
  D-Mannose => D-Mannose 6-phosphate. Protein N(pi)-phospho-L-histidine + D-Mannose <=> Protein histidine + D-Mannose 6-phosphate (R02630, EC 2.7.1.191). Catalysed by mannose PTS system EIIA component: SAMIE_1022120.
  D-Allose 6-phosphate <=> D-Allulose 6-phosphate (R09030, EC 5.3.1.6). Catalysed by ribose 5-phosphate isomerase B: SAMIE_1012410.
  Mannitol <=> D-Fructose. Mannitol + NAD+ <=> D-Fructose + NADH + H+ (R00868, EC 1.1.1.67). Catalysed by mannitol 2-dehydrogenase: SAMIE_1007160.

## Modules complete in this genome
  GDP-Man biosynthesis, Fru-6P => GDP-Man (M01000)
